Tetrahydrofolate biosynthesis in Drechslerella stenobrocha 248

Class: Cofactor biosynthesis. Proteins placed by automatic annotation (unreviewed entries).

Sub-pathway: 4-aminobenzoate from chorismate
Step 1 of 2: aminodeoxychorismate synthase (EC 2.6.1.85). Genes: DRE_06641 (W7I6S6)
  chorismate + L-glutamine = 4-amino-4-deoxychorismate + L-glutamate [RHEA:11672]

Sub-pathway: 7,8-dihydrofolate from 2-amino-4-hydroxy-6-hydroxymethyl-7,8-dihydropteridine diphosphate and 4-aminobenzoate
Step 1 of 2: dihydropteroate synthase (EC 2.5.1.15); 2-amino-4-hydroxy-6-hydroxymethyldihydropteridine diphosphokinase (EC 2.7.6.3); dihydroneopterin aldolase (EC 4.1.2.25). Genes: DRE_03348 (W7HUN8)
  (7,8-dihydropterin-6-yl)methyl diphosphate + 4-aminobenzoate = 7,8-dihydropteroate + diphosphate [RHEA:19949]
  6-hydroxymethyl-7,8-dihydropterin + ATP = (7,8-dihydropterin-6-yl)methyl diphosphate + AMP + H(+) [RHEA:11412]
  7,8-dihydroneopterin = 6-hydroxymethyl-7,8-dihydropterin + glycolaldehyde [RHEA:10540]
